O-Antigen nucleotide sugar biosynthesis - Riemerella anatipestifer ATCC 11845 = DSM 15868
KEGG pathway ran00541
Organism: Riemerella anatipestifer ATCC 11845 = DSM 15868 (Prokaryotes > Bacteria > Bacteroidota > Riemerella)
Genes are placed on KEGG's reference pathway by orthology. The organism may not use every step.
Class: Metabolism > Glycan biosynthesis and metabolism

CMP-KDO biosynthesis, ribulose-5P => CMP-KDO (module M00063, complete in this genome):
Step 1: D-Ribulose 5-phosphate <=> D-Arabinose 5-phosphate. D-Arabinose 5-phosphate <=> D-Ribulose 5-phosphate (R01530, EC 5.3.1.13). Catalysed by arabinose-5-phosphate isomerase: Riean_0102.
Step 2: D-Arabinose 5-phosphate => 3-Deoxy-D-manno-octulosonate 8-phosphate. 3-Deoxy-D-manno-octulosonate 8-phosphate + Orthophosphate <=> Phosphoenolpyruvate + D-Arabinose 5-phosphate + H2O (R03254, EC 2.5.1.55). Catalysed by 2-dehydro-3-deoxyphosphooctonate aldolase (KDO 8-P synthase): Riean_1887.
Step 3: 3-Deoxy-D-manno-octulosonate 8-phosphate => 3-Deoxy-D-manno-octulosonate. 3-Deoxy-D-manno-octulosonate 8-phosphate + H2O <=> 3-Deoxy-D-manno-octulosonate + Orthophosphate (R03350, EC 3.1.3.45). Catalysed by 3-deoxy-D-manno-octulosonate 8-phosphate phosphatase (KDO 8-P phosphatase): Riean_0907.
Step 4: 3-Deoxy-D-manno-octulosonate => CMP-3-deoxy-D-manno-octulosonate. CTP + 3-Deoxy-D-manno-octulosonate <=> Diphosphate + CMP-3-deoxy-D-manno-octulosonate (R03351, EC 2.7.7.38). Catalysed by 3-deoxy-manno-octulosonate cytidylyltransferase (CMP-KDO synthetase): Riean_0679.

dTDP-L-Rha biosynthesis, Glc-1P => dTDP-L-Rha (module M00793, complete in this genome):
Step 1: D-Glucose 1-phosphate => dTDP-glucose. dTTP + D-Glucose 1-phosphate <=> Diphosphate + dTDP-glucose (R02328, EC 2.7.7.24). Catalysed by glucose-1-phosphate thymidylyltransferase: Riean_0735, Riean_1448.
Step 2: dTDP-glucose => dTDP-4-oxo-6-deoxy-D-glucose. dTDP-glucose <=> dTDP-4-oxo-6-deoxy-D-glucose + H2O (R06513, EC 4.2.1.46). Catalysed by dTDP-glucose 4,6-dehydratase: Riean_0736.
Step 3: dTDP-4-oxo-6-deoxy-D-glucose <=> dTDP-4-dehydro-beta-L-rhamnose (R06514, EC 5.1.3.13). Catalysed by dTDP-4-dehydrorhamnose 3,5-epimerase: Riean_0737.
Step 4: dTDP-4-dehydro-beta-L-rhamnose => dTDP-L-rhamnose. dTDP-L-rhamnose + NADP+ <=> dTDP-4-dehydro-beta-L-rhamnose + NADPH + H+ (R02777, EC 1.1.1.133). Catalysed by dTDP-4-dehydrorhamnose reductase: Riean_1057.

UDP-GalNAcA biosynthesis, UDP-GlcNAc => UDP-GalNAcA (module M01036, complete in this genome):
Step 1: UDP-N-acetyl-alpha-D-glucosamine => UDP-N-acetyl-2-amino-2-deoxy-D-glucuronate. UDP-N-acetyl-alpha-D-glucosamine + 2 NAD+ + H2O <=> UDP-N-acetyl-2-amino-2-deoxy-D-glucuronate + 2 NADH + 2 H+ (R00421, EC 1.1.1.136). Catalysed by UDP-N-acetyl-D-glucosamine/UDP-N-acetyl-D-galactosamine dehydrogenase: Riean_0757.
Step 2: UDP-N-acetyl-2-amino-2-deoxy-D-glucuronate <=> UDP-N-acetyl-D-galactosaminuronic acid (R08706, EC 5.1.3.45). Catalysed by UDP-N-acetylglucosamine/UDP-N-acetyl-alpha-D-glucosaminouronate 4-epimerase: Riean_0758.
Step 3: From the substrate of step 1: UDP-N-acetyl-alpha-D-glucosamine <=> UDP-N-acetyl-D-galactosamine (R00418, EC 5.1.3.7). Catalysed by UDP-N-acetylglucosamine/UDP-N-acetyl-alpha-D-glucosaminouronate 4-epimerase: Riean_0758.
Step 4: UDP-N-acetyl-D-galactosamine => UDP-N-acetyl-D-galactosaminuronic acid. UDP-N-acetyl-D-galactosamine + 2 NAD+ + H2O <=> UDP-N-acetyl-D-galactosaminuronic acid + 2 NADH + 2 H+ (R06894, EC 1.1.1.-). Catalysed by UDP-N-acetyl-D-glucosamine/UDP-N-acetyl-D-galactosamine dehydrogenase: Riean_0757.

UDP-ManNAc3NAcA biosynthesis, UDP-GlcNAc => UDP-ManNAc3NAcA (module M01035, partly present):
Step 1: UDP-N-acetyl-alpha-D-glucosamine => UDP-N-acetyl-2-amino-2-deoxy-D-glucuronate. Reaction R00421 (Riean_0757), as in step 1 of module M01036.
Step 2: UDP-N-acetyl-2-amino-2-deoxy-D-glucuronate => UDP-2-acetamido-2-deoxy-alpha-D-ribo-hex-3-uluronate. UDP-N-acetyl-2-amino-2-deoxy-D-glucuronate + NAD+ <=> UDP-2-acetamido-2-deoxy-alpha-D-ribo-hex-3-uluronate + NADH + H+ (R10140, EC 1.1.1.335). Catalysed by UDP-N-acetyl-2-amino-2-deoxyglucuronate dehydrogenase: Riean_1174.
Step 3: UDP-2-acetamido-2-deoxy-alpha-D-ribo-hex-3-uluronate => UDP-2-acetamido-3-amino-2,3-dideoxy-alpha-D-glucuronate. UDP-2-acetamido-2-deoxy-alpha-D-ribo-hex-3-uluronate + L-Glutamate <=> UDP-2-acetamido-3-amino-2,3-dideoxy-alpha-D-glucuronate + 2-Oxoglutarate (R10141, EC 2.6.1.98). Catalysed by UDP-2-acetamido-2-deoxy-ribo-hexuluronate aminotransferase: Riean_0385.
Step 4: UDP-2-acetamido-3-amino-2,3-dideoxy-alpha-D-glucuronate => UDP-2,3-diacetamido-2,3-dideoxy-alpha-D-glucuronate. Reaction R10100. No gene is listed for this step.
Step 5: UDP-2,3-diacetamido-2,3-dideoxy-alpha-D-glucuronate => UDP-2,3-diacetamido-2,3-dideoxy-alpha-D-mannuronate. Reaction R09600. No gene is listed for this step.

Further reactions:
  UDP-glucose => UDP-glucuronate. UDP-glucose + H2O + 2 NAD+ <=> UDP-glucuronate + 2 NADH + 2 H+ (R00286, EC 1.1.1.22). Catalysed by UDPglucose 6-dehydrogenase: Riean_1488.
  D-Mannose 1-phosphate <=> GDP-mannose. GTP + D-Mannose 1-phosphate <=> Diphosphate + GDP-mannose (R00885, EC 2.7.7.13). Catalysed by mannose-1-phosphate guanylyltransferase: Riean_1261.

Modules complete in this genome:
  CMP-KDO biosynthesis, ribulose-5P => CMP-KDO (M00063)
  dTDP-L-Rha biosynthesis, Glc-1P => dTDP-L-Rha (M00793)
  UDP-GalNAcA biosynthesis, UDP-GlcNAc => UDP-GalNAcA (M01036)
